Organism: Tepidimonas taiwanensis. Proteins placed by automatic annotation (unreviewed entries).

Sub-pathway: dTMP from thymine
Step 1 of 2: thymidine phosphorylase (EC 2.4.2.4); pyrimidine-nucleoside phosphorylase (EC 2.4.2.2). Genes: deoA_2 (Ttaiw_01967, A0A554X345)
  thymidine + phosphate = 2-deoxy-alpha-D-ribose 1-phosphate + thymine [RHEA:16037]

Pathway: dTMP biosynthesis via salvage pathway (pyrimidine metabolism) in Tepidimonas taiwanensis.
